MapMan bin: Redox homeostasis > ascorbate-based redox regulation > ascorbate metabolism
Species: Tarenaya hassleriana
Database: MapMan bin assignment (PLAZA 5.0)
Identifier: 10.5.6
Parent bin: Redox homeostasis > ascorbate-based redox regulation
Child terms with annotated genes: Redox homeostasis > ascorbate-based redox regulation > ascorbate metabolism > L-galactose biosynthesis pathway (16); Redox homeostasis > ascorbate-based redox regulation > ascorbate metabolism > L-gulose and D-gluconorate biosynthesis pathways (3); Redox homeostasis > ascorbate-based redox regulation > ascorbate metabolism > ascorbate transporter (3)

Redox homeostasis > ascorbate-based redox regulation > ascorbate metabolism > L-galactose biosynthesis pathway (16):
THA.LOC104805568 THA.LOC104806548 THA.LOC104807192 THA.LOC104808353 THA.LOC104810049 THA.LOC104811624 THA.LOC104812780 THA.LOC104813430 THA.LOC104815485 THA.LOC104816408 THA.LOC104817282 THA.LOC104818631 THA.LOC104820945 THA.LOC104821677 THA.LOC104824291 THA.LOC104827595

Redox homeostasis > ascorbate-based redox regulation > ascorbate metabolism > L-gulose and D-gluconorate biosynthesis pathways (3):
THA.LOC104814776, THA.LOC104817396, THA.LOC104824215

Redox homeostasis > ascorbate-based redox regulation > ascorbate metabolism > ascorbate transporter (3):
THA.LOC104817026, THA.LOC104825843, THA.LOC104826294
